Regulon: LOC107824387 targets (part 1 of 2)
Species: Nicotiana tabacum
Database: PlantRegMap

Genes with the motif in their promoter (2516):
LOC107766801, LOC107767618, LOC107788566, LOC107765217, LOC107775567, LOC107781188, LOC107802674, LOC107806185, LOC107819461, LOC107790573, LOC107807074, LOC107820762, LOC107759448, LOC107802761, LOC107789984, LOC107794163, LOC107780234, LOC107829217, LOC107772918, LOC107771760, LOC107793530, LOC107773945, LOC107789894, LOC107810721, LOC107827923,
LOC107773033, LOC107778150, LOC107777743, LOC107769007, LOC107794520, LOC107769066, LOC107773388, LOC107813780, LOC107826685, LOC107781998, LOC107830917, LOC107791712, LOC107768517, LOC107814806, LOC107832338, LOC107781553, LOC107791457, LOC107796078, LOC107810883, LOC107764889, LOC107815632, LOC107766506, LOC107827755, LOC107808005, LOC107759143,
LOC107765959, LOC107761899, LOC107802757, LOC107818438, LOC107775921, LOC107798595, LOC107765903, LOC107792888, LOC107829773, LOC107789213, LOC107813073, LOC107801981, LOC107775002, LOC107831079, LOC107827354, LOC107812858, LOC107816688, LOC107800996, LOC107811978, TRNAD-GUC, LOC107792666, LOC107771188, LOC107803466, LOC107801725, LOC107789691,
LOC107782171, LOC107768826, LOC107771983, LOC107828640, LOC107810112, LOC107760404, LOC107771071, LOC107777725, LOC107784440, LOC107760245, LOC107771772, LOC107830451, LOC107791569, LOC107765675, LOC107814242, LOC107817417, LOC107778733, LOC107812766, LOC107786380, LOC107765696, LOC107766453, LOC107805970, LOC107794500, LOC107790002, LOC107827844,
LOC107788662, LOC107807183, LOC107772401, LOC107809295, LOC107786518, LOC107818061, LOC107766165, LOC107825208, LOC107790872, LOC107774054, LOC107784941, LOC107805460, LOC107808682, LOC107819927, LOC107771797, LOC107811700, LOC107785443, LOC107820745, LOC107815808, LOC107807754, LOC107809516, LOC107805231, LOC107761944, LOC107784087, LOC107786163,
LOC107822971, LOC107773037, LOC107821484, LOC107768035, LOC107772410, LOC107790163, LOC107831831, LOC107809124, LOC107796500, LOC107825488, LOC107810430, LOC107777975, LOC107803615, LOC107813276, LOC107791448, LOC107791526, LOC107826583, LOC107790955, LOC107781908, LOC107809492, LOC107800468, LOC107776311, LOC107761609, LOC107798191, LOC107765631,
LOC107799227, LOC107766939, LOC107831551, LOC107821210, LOC107821774, TRNAE-UUC, LOC107785347, LOC107775293, LOC107791489, LOC107783543, LOC107820702, LOC107794003, LOC107787501, LOC107775952, LOC107800081, LOC107768337, LOC107799866, LOC107767023, LOC107832501, LOC107786649, LOC107790755, LOC107795620, LOC107823513, LOC107783477, LOC107813492,
LOC107760377, LOC107814904, LOC107821822, LOC107820174, LOC107784154, LOC107819599, LOC107812218, LOC107803158, LOC107769534, LOC107780698, LOC107807165, LOC107798489, LOC107816210, LOC107769682, LOC107822267, LOC107827573, LOC107806624, LOC107800724, LOC107780639, LOC107790862, LOC107771936, LOC107771324, LOC107791144, LOC107823774, LOC107810538,
LOC107767905, LOC107817040, LOC107794036, LOC107800250, LOC107816302, LOC107797410, LOC107805764, LOC107826511, LOC107793108, LOC107797912, LOC107819516, LOC107795157, LOC107767619, LOC107770187, LOC107820991, LOC107767075, LOC107797727, LOC107772193, LOC107830121, LOC107767788, LOC107806016, LOC107812095, LOC107825006, LOC107830681, LOC107782649,
LOC107810431, LOC107776107, LOC107784988, LOC107803379, LOC107812906, LOC107823593, LOC107768778, LOC107760592, LOC107800334, LOC107829458, LOC107805741, LOC107812280, LOC107809053, LOC107785869, LOC107782140, LOC107787483, LOC107821545, LOC107819591, LOC107818052, LOC107779080, LOC107786029, LOC107780562, LOC107793131, LOC107784585, LOC107802116,
LOC107797466, LOC107787493, LOC107816421, LOC107778211, LOC107829867, LOC107805134, LOC107765206, LOC107771243, LOC107771698, LOC107763799, LOC107826663, LOC107815669, LOC107769920, LOC107813792, LOC107792320, LOC107791112, LOC107799484, LOC107773607, LOC107798223, LOC107819263, LOC107808705, LOC107784668, LOC107762854, LOC107804828, LOC107759683,
LOC107771391, LOC107796182, LOC107773440, LOC107816395, LOC107798987, LOC107791684, LOC107759411, LOC107821019, LOC107789324, LOC107806631, LOC107777204, LOC107814329, LOC107812020, LOC107822396, LOC107776399, LOC107809693, LOC107799658, LOC107817917, LOC107796629, LOC107785798, LOC107763290, LOC107792644, LOC107809282, LOC107806170, LOC107807228,
LOC107808877, LOC107830148, LOC107808184, LOC107763957, LOC107821428, LOC107767564, LOC107795225, LOC107787359, LOC107766567, LOC107771270, LOC107821187, LOC107787033, LOC107823204, LOC107760214, LOC107789613, LOC107807611, TRNAL-AAG, LOC107761616, LOC107791128, LOC107810984, LOC107804576, LOC107829499, LOC107809985, LOC107774404, LOC107795224,
LOC107803136, LOC107820462, LOC107805027, LOC107780876, LOC107767408, LOC107820260, LOC107829234, LOC107784267, LOC107783185, LOC107797302, LOC107793215, TRNAR-CCU, LOC107786381, LOC107813241, LOC107822011, LOC107807254, LOC107770057, LOC107831014, LOC107799921, LOC107784884, LOC107831560, LOC107820421, LOC107761565, LOC107766597, LOC107827585,
LOC107832390, LOC107794877, LOC107811261, LOC107782280, LOC107804302, LOC107814340, LOC107794541, LOC107785218, LOC107816002, LOC107805839, LOC107803222, LOC107772858, LOC107780677, LOC107823416, LOC107780355, LOC107827902, LOC107814719, LOC107799359, LOC107763347, LOC107815457, LOC107766033, LOC107773739, LOC107779884, LOC107816411, LOC107813106,
LOC107824371, LOC107810250, LOC107789457, LOC107818087, LOC107815657, LOC107791510, LOC107776075, LOC107815013, LOC107804374, LOC107793431, LOC107777425, LOC107782776, LOC107790985, LOC107817682, LOC107813997, LOC107782681, LOC107789780, LOC107828301, LOC107773262, LOC107832513, LOC107819129, LOC107811376, LOC107784707, LOC107759259, LOC107814542,
LOC107814279, LOC107764901, LOC107806166, LOC107826650, LOC107766006, LOC107792827, LOC107799070, LOC107777103, LOC107810147, LOC107825838, LOC107781382, LOC107798979, LOC107817473, LOC107778264, LOC107830250, LOC107804021, LOC107793767, LOC107827557, LOC107811811, LOC107817216, LOC107792113, LOC107828779, LOC107807541, LOC107776447, LOC107806236,
LOC107798879, cox3, LOC107794383, LOC107816872, LOC107816978, LOC107761421, LOC107825044, LOC107816678, LOC107830690, LOC107800238, LOC107829229, LOC107786828, LOC107774621, LOC107787011, LOC107807424, LOC107780220, LOC107771910, LOC107790030, LOC107782195, LOC107777232, LOC107779823, LOC107778620, LOC107811697, LOC107807364, LOC107804163,
LOC107759482, LOC107816530, LOC107799707, LOC107829460, LOC107828438, LOC107771128, LOC107829101, LOC107774293, LOC107831847, LOC107802992, LOC107794608, LOC107762048, LOC107765105, LOC107771462, LOC107796337, LOC107824170, LOC107814545, LOC107774086, LOC107822905, LOC107799967, LOC107803568, LOC107818844, LOC107763062, LOC107769011, LOC107789300,
LOC107811989, LOC107819019, LOC107770614, LOC107763690, LOC107812671, LOC107792435, LOC107831766, LOC107793691, LOC107788953, LOC107787531, LOC107769147, LOC107776159, LOC107808472, LOC107760866, LOC107762043, LOC107786935, LOC107827672, LOC107786840, LOC107770720, LOC107797001, LOC107764278, LOC107804660, LOC107830689, LOC107769325, LOC107816059,
LOC107829641, LOC107758942, LOC107762412, LOC107765152, LOC107780912, LOC107812193, LOC107762128, LOC107829885, LOC107781080, LOC107781006, LOC107793174, LOC107797325, LOC107800076, LOC107827008, LOC107804274, LOC107782531, LOC107832836, TRNAG-UCC, LOC107789805, LOC107812913, LOC107816609, LOC107785687, LOC107794735, LOC107829009, LOC107825910,
LOC107806142, LOC107782078, LOC107788336, LOC107765382, LOC107765799, LOC107770741, LOC107812009, LOC107814945, LOC107775556, LOC107801877, LOC107822581, LOC107800471, LOC107760010, LOC107776361, LOC107803837, LOC107789514, LOC107775077, LOC107760922, LOC107765795, LOC107765202, LOC107760942, LOC107822755, LOC107766819, LOC107779243, LOC107830265,
LOC107760204, LOC107779538, LOC107831470, LOC107795627, LOC107818009, LOC107767754, LOC107824202, LOC107786325, LOC107813160, LOC107812112, LOC107822034, LOC107798022, LOC107826998, LOC107766686, LOC107771457, LOC107824611, LOC107781651, LOC107816427, LOC107808783, LOC107822024, LOC107802133, LOC107826916, LOC107807810, LOC107782039, LOC107830047,
LOC107801163, LOC107803422, LOC107819908, LOC107813314, LOC107770765, LOC107765420, LOC107829824, LOC107798007, LOC107777759, LOC107786378, LOC107764970, LOC107782755, LOC107787556, LOC107794615, LOC107817083, LOC107775379, LOC107774272, LOC107799277, LOC107769977, LOC107811134, LOC107802895, LOC107773966, LOC107783111, LOC107772911, LOC107830540,
LOC107770203, LOC107805452, LOC107802430, LOC107830146, LOC107816670, LOC107785479, LOC107797483, LOC107814191, LOC107770913, LOC107822031, LOC107785996, LOC107768296, LOC107805035, LOC107783581, LOC107787093, LOC107776761, LOC107785831, LOC107832635, LOC107772660, LOC107780603, LOC107827267, LOC107806833, LOC107797022, LOC107787390, LOC107775871,
LOC107762615, LOC107795683, LOC107820487, LOC107815917, LOC107831095, LOC107822619, LOC107828207, LOC107794413, LOC107803836, LOC107801526, LOC107788850, LOC107780308, LOC107782709, LOC107767338, LOC107802459, LOC107762763, LOC107773805, LOC107773482, LOC107784676, LOC107820469, LOC107776537, LOC107766670, LOC107830060, LOC107759506, LOC107819279,
LOC107821495, LOC107771092, LOC107788352, LOC107800736, LOC107832681, LOC107813246, LOC107810979, LOC107764768, LOC107810803, LOC107789042, LOC107803894, LOC107801145, LOC107811379, LOC107816877, LOC107798607, LOC107782348, LOC107786566, LOC107776321, LOC107803391, LOC107779146, LOC107822329, LOC107762411, LOC107769654, LOC107774378, LOC107782764,
LOC107802831, LOC107769069, LOC107765399, LOC107812177, LOC107803385, LOC107762308, LOC107793039, LOC107821866, LOC107772214, LOC107785657, LOC107788660, LOC107768210, LOC107822226, LOC107793880, LOC107791852, LOC107829414, LOC107815387, LOC107790045, LOC107779543, LOC107785540, LOC107825707, LOC107809119, LOC107770225, LOC107826567, LOC107763969,
LOC107766712, LOC107801744, LOC107811832, LOC107821270, LOC107832781, LOC107828199, LOC107776898, LOC107798302, LOC107792477, LOC107804885, LOC107792602, LOC107789717, LOC107788325, LOC107814908, LOC107804148, LOC107782013, LOC107822098, LOC107811470, LOC107780667, LOC107761553, LOC107774389, LOC107819448, LOC107827399, LOC107823833, LOC107778329,
LOC107792831, LOC107771262, LOC107792820, LOC107789756, LOC107774794, LOC107772145, LOC107816647, LOC107774115, LOC107799771, LOC107759307, LOC107802864, LOC107775444, LOC107773318, LOC107816653, LOC107792808, LOC107796679, LOC107820492, LOC107798834, LOC107796543, LOC107820979, LOC107769103, LOC107793983, LOC107765941, LOC107767197, LOC107766566,
LOC107831218, LOC107793843, LOC107822060, LOC107770445, LOC107805578, LOC107799594, LOC107808680, LOC107777042, LOC107791987, LOC107801918, LOC107777248, LOC107824613, LOC107822315, LOC107829139, LOC107819369, LOC107765337, LOC107795415, orf102, LOC107781882, LOC107809429, LOC107794618, LOC107809721, LOC107758923, LOC107794511, LOC107817612,
LOC107784214, LOC107767540, LOC107765917, LOC107791081, LOC107832741, LOC107802201, LOC107822039, LOC107827819, LOC107811116, LOC107796380, LOC107810893, LOC107777821, LOC107824972, LOC107808579, LOC107785854, LOC107817285, LOC107785642, LOC107793232, LOC107783486, LOC107807214, LOC107802061, LOC107822013, LOC107823447, LOC107777848, LOC107804967,
LOC107830415, LOC107814339, LOC107781852, LOC107826918, LOC107805524, LOC107799294, LOC107766459, LOC107794328, LOC107777803, LOC107829709, LOC107809785, LOC107827351, LOC107775659, LOC107811918, LOC107822907, LOC107787714, LOC107782238, LOC107829008, LOC107770844, LOC107764510, LOC107817674, LOC107802214, LOC107815734, LOC107762471, LOC107815607,
LOC107815454, LOC107820199, LOC107821765, LOC107795659, LOC107774919, LOC107825101, LOC107829400, LOC107801853, LOC107786677, LOC107799287, LOC107769999, LOC107811287, LOC107795284, LOC107782340, LOC107799851, LOC107759359, LOC107831501, LOC107797082, LOC107821559, LOC107790693, LOC107832579, LOC107812513, LOC107803574, LOC107768810, LOC107795898,
LOC107827206, LOC107801331, LOC107811608, LOC107809942, LOC107793142, LOC107804625, LOC107770824, LOC107777479, LOC107779935, LOC107770610, LOC107820374, LOC107783421, LOC107771125, LOC107787957, LOC107783512, LOC107783393, LOC107823144, LOC107830533, LOC107792444, LOC107821218, LOC107824835, LOC107773789, LOC107807379, LOC107776503, LOC107768624,
LOC107821487, LOC107796271, LOC107759245, LOC107803902, LOC107770830, LOC107795594, LOC107774341, LOC107787842, LOC107813750, LOC107828243, LOC107828639, LOC107820084, LOC107819020, LOC107773906, LOC107823338, LOC107775543, LOC107788844, LOC107813865, LOC107776624, LOC107791551, LOC107825504, LOC107824591, LOC107783966, LOC107832535, LOC107793153,
LOC107770444, LOC107800026, LOC107817113, LOC107802496, LOC107805427, LOC107773909, LOC107783311, LOC107818634, LOC107768848, LOC107815774, LOC107805810, LOC107803324, LOC107775559, LOC107765939, LOC107808454, LOC107770117, LOC107830186, LOC107793167, LOC107819039, LOC107760441, LOC107779643, LOC107787921, LOC107815458, LOC107777718, LOC107805665,
LOC107792305, LOC107817848, LOC107786296, LOC107807304, LOC107794842, LOC107778306, LOC107803757, LOC107825796, LOC107761511, LOC107785583, LOC107776882, LOC107799996, LOC107759522, LOC107808338, LOC107774672, LOC107798841, LOC107760521, LOC107803450, LOC107813326, LOC107770481, LOC107761368, LOC107761253, LOC107807073, LOC107788753, LOC107826979,
LOC107791997, LOC107759334, LOC107799360, LOC107802690, LOC107826368, LOC107799503, LOC107812059, LOC107783832, LOC107801966, LOC107795116, LOC107824405, LOC107790937, LOC107761847, LOC107786279, LOC107832095, LOC107827552, LOC107796375, LOC107814501, LOC107832634, LOC107815353, LOC107785251, LOC107832489, LOC107798739, LOC107808865, LOC107829505,
LOC107784466, LOC107826769, LOC107798295, LOC107826960, LOC107777564, LOC107771277, LOC107826411, LOC107823176, LOC107761817, LOC107825693, TRNAV-UAC, LOC107807231, LOC107811984, LOC107775678, LOC107772287, LOC107765064, LOC107786858, LOC107771756, LOC107769258, LOC107817245, LOC107815638, LOC107827281, LOC107805114, LOC107775861, LOC107828421,
LOC107800572, LOC107826584, LOC107805197, LOC107783808, LOC107779026, LOC107810024, LOC107765023, LOC107830961, LOC107822016, LOC107820146, LOC107823280, LOC107823184, LOC107767222, LOC107801357, LOC107808339, LOC107826698, LOC107790296, LOC107795869, LOC107832774, LOC107812151, LOC107780682, LOC107772005, LOC107828487, LOC107780842, LOC107767526,
LOC107788993, LOC107818149, LOC107797348, LOC107779866, LOC107776780, LOC107823333, LOC107805402, LOC107826063, LOC107768152, LOC107791896, LOC107805342, LOC107803655, LOC107769845, LOC107787456, LOC107822035, LOC107804333, LOC107787063, LOC107794567, LOC107807938, LOC107827209, LOC107822047, LOC107777158, LOC107802883, LOC107804646, LOC107793303,
LOC107825074, LOC107787717, LOC107806071, LOC107788914, LOC107799519, LOC107776675, LOC107813014, LOC107813028, LOC107813779, LOC107810561, LOC107770885, LOC107760848, LOC107794200, LOC107794929, LOC107782638, LOC107819194, LOC107763049, LOC107830921, LOC107807292, LOC107804300, LOC107763187, LOC107793146, LOC107826084, LOC107762087, LOC107759517,
LOC107783790, LOC107797788, LOC107762414, LOC107778067, LOC107787594, LOC107789700, LOC107791650, LOC107765075, LOC107780645, LOC107765084, LOC107776908, LOC107765587, LOC107764469, LOC107823371, LOC107801101, LOC107791774, LOC107763765, LOC107782062, LOC107795882, LOC107807431, LOC107796659, LOC107778604, LOC107814579, LOC107823795, LOC107820232,
LOC107818291, LOC107828289, LOC107761138, LOC107789822, LOC107774522, LOC107822257, LOC107790802, LOC107765961, LOC107771792, LOC107815236, LOC107828569, LOC107823486, LOC107762701, LOC107781322, LOC107778741, LOC107801047, LOC107794083, LOC107824178, LOC107814429, LOC107812708, LOC107779271, LOC107790028, LOC107764306, LOC107812634, LOC107766947,
LOC107765893, LOC107761379, LOC107784310, LOC107812068, LOC107789047, LOC107770449, LOC107776781, LOC107795973, LOC107765437, LOC107818493, LOC107790702, LOC107828058, LOC107785177, LOC107820018, LOC107797919, LOC107781274, LOC107827255, LOC107766082, LOC107799226, LOC107792814, LOC107761156, LOC107813194, LOC107793296, LOC107777668, LOC107832549,
LOC107775173, LOC107817752, LOC107801043, LOC107819377, LOC107809526, LOC107767998, LOC107794642, LOC107804993, LOC107776326, LOC107774111, LOC107796408, LOC107788072, LOC107759185, LOC107794741, LOC107799940, LOC107813566, LOC107832059, LOC107799880, LOC107807989, LOC107793318, LOC107831844, LOC107832815, LOC107766688, LOC107801503, LOC107823258,
LOC107822901, LOC107818015, LOC107820834, LOC107766663, LOC107798184, LOC107781744, LOC107804745, LOC107802182, LOC107832465, LOC107776583, LOC107786812, LOC107766983, LOC107804842, LOC107803444, LOC107804936, LOC107827249, LOC107794525, LOC107766439, LOC107823768, LOC107802518, LOC107808855, LOC107825065, LOC107760392, LOC107806333, LOC107824169,
LOC107823226, LOC107762881, LOC107778603, LOC107768988, LOC107780889, LOC107820355, LOC107815217, LOC107818805, LOC107790193, LOC107821085, LOC107806911, LOC107801246, LOC107801980, LOC107762642, LOC107817429, LOC107829507, LOC107794115, LOC107785117, LOC107828576, LOC107784785, LOC107780480, LOC107819787, LOC107808772, LOC107813129, LOC107790038,
LOC107800100, LOC107786327, LOC107760843, LOC107759670, LOC107819218, LOC107816722, LOC107806608, LOC107783184, LOC107828883, LOC107763502, LOC107783365, LOC107827777, LOC107761354, LOC107783371, LOC107820359, LOC107827571, LOC107771518, LOC107776014, LOC107761524, LOC107781793, LOC107805108, LOC107796708, LOC107811994, LOC107772521, LOC107781049,
LOC107771972, LOC107764344, LOC107790360, LOC107823739, LOC107795590, LOC107787299, LOC107818875, LOC107823544, LOC107788796, LOC107780349, LOC107769747, LOC107773204, LOC107788559, LOC107814863, LOC107792166, LOC107770226, LOC107779894, LOC107781688, LOC107831922, LOC107832198, LOC107831635, LOC107820647, LOC107760683, LOC107798106, LOC107779441
